Pyrimidine biosynthesis in Candidatus Riesia pediculicola USDA

Genome GCF_000093065.1 (Gammaproteobacteria); 2 of 10 orthologous groups present.

- Adk, Adenylate kinase (COG0563; EC 2.7.4.3): RIEPE_RS01285 (WP_013087550.1, 227 aa)
- PyrG, CTP synthase (UTP-ammonia lyase) (COG0504; EC 6.3.4.2): RIEPE_RS00885 (WP_013087802.1, 561 aa)
Not found in this genome: PyrB (COG0540), PyrC (COG0418), AllB (COG0044), PyrD (COG0167), PyrE (COG0461), PyrF (COG0284), PyrH (COG0528), Ndk (COG0105)
